Tricarboxylic acid cycle in Thryothorus ludovicianus

Class: Carbohydrate metabolism. Proteins placed by automatic annotation (unreviewed entries).

Sub-pathway: isocitrate from oxaloacetate
Step 2 of 2: aconitate hydratase (EC 4.2.1.3). Genes: Aco2 (THRLUD_R09091, A0A7K7Y321)
  citrate = D-threo-isocitrate [RHEA:10336]

Sub-pathway: succinate from succinyl-CoA (ligase route)
Step 1 of 1: succinate--CoA ligase (ADP-forming) (EC 6.2.1.5). Genes: Sucla2 (THRLUD_R12012, A0A7K7YJ74)
  succinate + ATP + CoA = succinyl-CoA + ADP + phosphate [RHEA:17661]
Step 1 of 1: succinate--CoA ligase (GDP-forming) (EC 6.2.1.4). Genes: Suclg2 (THRLUD_R01661, A0A7K7YZN2)
  GTP + succinate + CoA = succinyl-CoA + GDP + phosphate [RHEA:22120]

Sub-pathway: fumarate from succinate (eukaryal route)
Step 1 of 1: succinate dehydrogenase (EC 1.3.5.1). Genes: Sdhb (THRLUD_R05495, A0A7K7YQ91)
  a quinone + succinate = fumarate + a quinol [RHEA:40523]

Sub-pathway: (S)-malate from fumarate
Step 1 of 1: fumarate hydratase (EC 4.2.1.2). Genes: Fh (THRLUD_R10892, A0A7K7YD95)
  (S)-malate = fumarate + H2O [RHEA:12460]
